Molybdopterin biosynthesis in Sodalis praecaptivus

Class: Cofactor biosynthesis. Proteins placed by automatic annotation (unreviewed entries).

Member: molybdopterin synthase (EC 2.8.1.12). Genes: moaE (Sant_2725, W0HZZ4)
  2 [molybdopterin-synthase sulfur-carrier protein]-C-terminal-Gly-aminoethanethioate + cyclic pyranopterin phosphate + H2O = molybdopterin + 2 [molybdopterin-synthase sulfur-carrier protein]-C-terminal Gly-Gly + 2 H(+) [RHEA:26333]
Member: molybdopterin adenylyltransferase (EC 2.7.7.75). Genes: mogA (Sant_3404, W0HX24)
  molybdopterin + ATP + H(+) = adenylyl-molybdopterin + diphosphate [RHEA:31331]
Member: molybdopterin molybdotransferase (EC 2.10.1.1). Genes: moeA (Sant_2683, W0HV24)
  adenylyl-molybdopterin + molybdate = Mo-molybdopterin + AMP + H(+) [RHEA:35047]
Member: GTP 3',8-cyclase (EC 4.1.99.22). Genes: moaA (Sant_2728, W0HV71)
  GTP + AH2 + S-adenosyl-L-methionine = (8S)-3',8-cyclo-7,8-dihydroguanosine 5'-triphosphate + 5'-deoxyadenosine + L-methionine + A + H(+) [RHEA:49576]
Member: cyclic pyranopterin monophosphate synthase (EC 4.6.1.17). Genes: moaC (Sant_2727, W0HZW2)
  (8S)-3',8-cyclo-7,8-dihydroguanosine 5'-triphosphate = cyclic pyranopterin phosphate + diphosphate [RHEA:49580]
Other members. Genes: moaD (Sant_2726, W0HVF0)
